Oxidoreductases: acting on the CH-NH group of donors (EC 1.5) in the metabolic network seed_Seed243231_1 of Geobacter sulfurreducens (strain ATCC 51573 / DSM 12127 / PCA)

- L-Proline:NADP+ 5-oxidoreductase (rxn00931): L-proline + NADP(+) <=> (S)-1-pyrroline-5-carboxylate + NADPH + 2 H(+) [cytoplasm]. Genes: peg.2525. EC 1.5.1.2
- L-Proline:NAD+ 5-oxidoreductase (rxn00929): L-proline + NAD(+) <=> NADH + (S)-1-pyrroline-5-carboxylate + 2 H(+) [cytoplasm]. Genes: peg.2525. EC 1.5.1.2
- 5-methyltetrahydrofolate:NAD+ oxidoreductase (rxn04954): NADH + (6R)-5,10-methylene-5,6,7,8-tetrahydrofolate + H(+) <=> (6S)-5-methyl-5,6,7,8-tetrahydrofolate + NAD(+) [cytoplasm]. Genes: peg.855 or peg.2954. EC 1.5.1.54
- 5-methyltetrahydrofolate:NADP+ oxidoreductase (rxn00910): (6R)-5,10-methylene-5,6,7,8-tetrahydrofolate + NADPH + H(+) <=> (6S)-5-methyl-5,6,7,8-tetrahydrofolate + NADP(+) [cytoplasm]. Genes: peg.855 or peg.2954. EC 1.5.1.53, 1.5.1.20
- trans-4-Hydroxy-L-proline:(acceptor) oxidoreductase (rxn02359): FADH2 + 3 H(+) + (3R,5S)-1-pyrroline-3-hydroxy-5-carboxylate <=> FAD + trans-4-hydroxy-L-proline [cytoplasm]. Genes: peg.3373. EC 1.5.-.-
- 5,10-methylenetetrahydrofolate:NADP+ oxidoreductase (rxn00907): (6R)-5,10-methylene-5,6,7,8-tetrahydrofolate + NADP(+) <=> (6R)-5,10-methenyltetrahydrofolate + NADPH [cytoplasm]. Genes: peg.214 or peg.857. EC 1.5.1.5
- 5,6,7,8-tetrahydrofolate:NADP+ oxidoreductase (rxn00686): (6S)-5,6,7,8-tetrahydrofolate + NADP(+) <=> NADPH + H(+) + 7,8-dihydrofolate [cytoplasm]. Genes: peg.567. EC 1.5.1.3
- Proline dehydrogenase (rxn09188): FADH2 + (S)-1-pyrroline-5-carboxylate + 3 H(+) <=> L-proline + FAD [cytoplasm]. Genes: peg.3373. EC 1.5.-.-, 1.5.8, 1.5.99.8
- dihydrofolate:NADP+ oxidoreductase (rxn01602): NADP(+) + 7,8-dihydrofolate <=> NADPH + H(+) + folate [cytoplasm]. Genes: peg.567. EC 1.5.1.3
